# Glycerophospholipid metabolism - Nonomuraea coxensis
KEGG pathway ncx00564
Organism: Nonomuraea coxensis (Prokaryotes > Bacteria > Actinomycetota > Nonomuraea)
The steps and any description are KEGG's general ones. This genome's genes are matched to them by orthology.
Class: Metabolism > Lipid metabolism

[Phosphatidylcholine (PC) biosynthesis, PE => PC (module M00091, complete in this genome)]
(1) Phosphatidylethanolamine => Phosphatidyl-N-methylethanolamine. S-Adenosyl-L-methionine + Phosphatidylethanolamine <=> S-Adenosyl-L-homocysteine + Phosphatidyl-N-methylethanolamine (R02056, EC 2.1.1.17). Catalysed by phosphatidylethanolamine/phosphatidyl-N-methylethanolamine N-methyltransferase: Nocox_18860.
(2) Phosphatidyl-N-methylethanolamine => Phosphatidyl-N-dimethylethanolamine. S-Adenosyl-L-methionine + Phosphatidyl-N-methylethanolamine <=> S-Adenosyl-L-homocysteine + Phosphatidyl-N-dimethylethanolamine (R03424, EC 2.1.1.71). Catalysed by phosphatidylethanolamine/phosphatidyl-N-methylethanolamine N-methyltransferase: Nocox_18860.
(3) Phosphatidyl-N-dimethylethanolamine => Phosphatidylcholine. S-Adenosyl-L-methionine + Phosphatidyl-N-dimethylethanolamine <=> S-Adenosyl-L-homocysteine + Phosphatidylcholine (R01320, EC 2.1.1.71). Catalysed by phosphatidylethanolamine/phosphatidyl-N-methylethanolamine N-methyltransferase: Nocox_18860.

[Phosphatidylethanolamine (PE) biosynthesis, PA => PS => PE (module M00093, complete in this genome)]
(1) Phosphatidate => CDP-diacylglycerol. CTP + Phosphatidate <=> Diphosphate + CDP-diacylglycerol (R01799, EC 2.7.7.41). Catalysed by phosphatidate cytidylyltransferase: cdsA (Nocox_08940).
(2) CDP-diacylglycerol => Phosphatidylserine. CDP-diacylglycerol + L-Serine <=> CMP + Phosphatidylserine (R01800, EC 2.7.8.8). Catalysed by CDP-diacylglycerol---serine O-phosphatidyltransferase: Nocox_27020.
(3) Phosphatidylserine => Phosphatidylethanolamine. Phosphatidylserine <=> Phosphatidylethanolamine + CO2 (R02055, EC 4.1.1.65). Catalysed by phosphatidylserine decarboxylase: Nocox_27025.

[Further reactions]
* 1,2-Diacyl-sn-glycerol => Phosphatidate. ATP + 1,2-Diacyl-sn-glycerol <=> ADP + Phosphatidate (R02240, EC 2.7.1.107). Catalysed by diacylglycerol kinase (ATP): dagK (Nocox_26005).
* sn-Glycero-3-phosphocholine => sn-Glycerol 3-phosphate + Choline. sn-Glycero-3-phosphocholine + H2O <=> Choline + sn-Glycerol 3-phosphate (R01030, EC 3.1.4.46). Catalysed by glycerophosphoryl diester phosphodiesterase: glpQ1 (Nocox_01270), ugpQ1 (Nocox_17165), glpQ2 (Nocox_17965), ugpQ2 (Nocox_19105), ugpQ3 (Nocox_31340).
* sn-Glycerol 3-phosphate <=> Glycerone phosphate. sn-Glycerol 3-phosphate + NAD+ <=> Glycerone phosphate + NADH + H+ (R00842, EC 1.1.1.94). Catalysed by glycerol-3-phosphate dehydrogenase (NAD(P)+): gpsA (Nocox_34975).
* 1-Acyl-sn-glycerol 3-phosphate => Phosphatidate. Phosphatidate + CoA <=> 1-Acyl-sn-glycerol 3-phosphate + Acyl-CoA (R02241, EC 2.3.1.51). Catalysed by 1-acyl-sn-glycerol-3-phosphate acyltransferase: plsC1 (Nocox_14825), plsC3 (Nocox_25750).
* Glycerone phosphate => sn-Glycerol 1-phosphate. sn-Glycerol 1-phosphate + NAD+ <=> Glycerone phosphate + NADH + H+ (R05679, EC 1.1.1.261). Catalysed by glycerol-1-phosphate dehydrogenase [NAD(P)+]: egsA (Nocox_05850).
* Glycerone phosphate => sn-Glycerol 1-phosphate. sn-Glycerol 1-phosphate + NADP+ <=> Glycerone phosphate + NADPH + H+ (R05680, EC 1.1.1.261). Catalysed by glycerol-1-phosphate dehydrogenase [NAD(P)+]: egsA.
* sn-Glycerol 3-phosphate <=> Glycerone phosphate. sn-Glycerol 3-phosphate + NADP+ <=> Glycerone phosphate + NADPH + H+ (R00844, EC 1.1.1.94). Catalysed by glycerol-3-phosphate dehydrogenase (NAD(P)+): gpsA.
* sn-Glycerol 3-phosphate <=> Glycerone phosphate. sn-Glycerol 3-phosphate + FAD <=> Glycerone phosphate + FADH2 (R00848, EC 1.1.5.3). Catalysed by glycerol-3-phosphate dehydrogenase: glpD1 (Nocox_04620), glpD2 (Nocox_08190), glpD3 (Nocox_16720), lhgO1 (Nocox_17015), glpD4 (Nocox_29700).
* sn-Glycerol 3-phosphate => 1-Acyl-sn-glycerol 3-phosphate. Acyl phosphate + sn-Glycerol 3-phosphate <=> 1-Acyl-sn-glycerol 3-phosphate + Orthophosphate (R12241, EC 2.3.1.275). Catalysed by acyl phosphate:glycerol-3-phosphate acyltransferase: plsY (Nocox_12315).
* sn-Glycero-3-phosphoethanolamine => Ethanolamine + sn-Glycerol 3-phosphate. sn-Glycero-3-phosphoethanolamine + H2O <=> Ethanolamine + sn-Glycerol 3-phosphate (R01470, EC 3.1.4.46). Catalysed by glycerophosphoryl diester phosphodiesterase: glpQ1, ugpQ1, glpQ2, ugpQ2, ugpQ3.
* CDP-diacylglycerol => Phosphatidylglycerophosphate. CDP-diacylglycerol + sn-Glycerol 3-phosphate <=> CMP + Phosphatidylglycerophosphate (R01801, EC 2.7.8.5). Catalysed by CDP-diacylglycerol---glycerol-3-phosphate 3-phosphatidyltransferase: pgsA2 (Nocox_10240).
* CDP-diacylglycerol + Phosphatidylglycerol => Cardiolipin. Phosphatidylglycerol + CDP-diacylglycerol <=> Cardiolipin + CMP (R02030, EC 2.7.8.41). Catalysed by cardiolipin synthase (CMP-forming): pgsA3 (Nocox_18890).

[Modules complete in this genome]
* Phosphatidylcholine (PC) biosynthesis, PE => PC (M00091)
* Phosphatidylethanolamine (PE) biosynthesis, PA => PS => PE (M00093)
